A KEGG organism pathway
Organism: Luteococcus struthionis OSA5
Genes are placed on KEGG's reference pathway by orthology. The organism may not use every step.
Only part of this genome's gene assignments is listed here.

## Reactions
* Enzyme N6-(dihydrolipoyl)lysine <=> Enzyme N6-(lipoyl)lysine. Enzyme N6-(dihydrolipoyl)lysine + NAD+ <=> Enzyme N6-(lipoyl)lysine + NADH + H+ (R07618, EC 1.8.1.4). Catalysed by dihydrolipoyl dehydrogenase: lpdA (ACOAMO_12295).
* Succinyl-CoA <=> Succinate. ATP + Succinate + CoA <=> ADP + Orthophosphate + Succinyl-CoA (R00405, EC 6.2.1.5). Catalysed by succinyl-CoA synthetase alpha subunit: sucD (ACOAMO_02930).
* Fumarate <=> (S)-Malate. (S)-Malate <=> Fumarate + H2O (R01082, EC 4.2.1.2). Catalysed by fumarate hydratase, class II: fumC (ACOAMO_12175).

The pathway described above: Citrate cycle (TCA cycle) - Luteococcus struthionis OSA5
KEGG pathway lstr00020
Class: Metabolism > Carbohydrate metabolism

The citrate cycle (TCA cycle, Krebs cycle) is an important aerobic pathway for the final steps of the oxidation of carbohydrates and fatty acids. The cycle starts with acetyl-CoA, the activated form of acetate, derived from glycolysis and pyruvate oxidation for carbohydrates and from beta oxidation of fatty acids. The two-carbon acetyl group in acetyl-CoA is transferred to the four-carbon compound of oxaloacetate to form the six-carbon compound of citrate. In a series of reactions two carbons in citrate are oxidized to CO2 and the reaction pathway supplies NADH for use in the oxidative phosphorylation and other metabolic processes. The pathway also supplies important precursor metabolites including 2-oxoglutarate. At the end of the cycle the remaining four-carbon part is transformed back to oxaloacetate. According to the genome sequence data, many organisms seem to lack genes for the full cycle, but contain genes for specific segments.
